Ergosterol biosynthesis in Komagataella pastoris

Class: Steroid metabolism. Proteins placed by automatic annotation (unreviewed entries).

Sub-pathway: ergosterol from zymosterol
Step 1 of 5: sterol 24-C-methyltransferase (EC 2.1.1.41). Genes: ERG6 (ATY40_BA7500394, A0A1B2J559)
  zymosterol + S-adenosyl-L-methionine = fecosterol + S-adenosyl-L-homocysteine + H(+) [RHEA:21128]

Not placed at a step:
Other members. Genes: ERG2 (ATY40_BA7503112, A0A1B2JAC5)
